A KEGG organism pathway
Organism: Pollutimonas sp. M17 (Prokaryotes > Bacteria > Betaproteobacteria > Pollutimonas)
The steps and any description are KEGG's general ones. This genome's genes are matched to them by orthology.

## Reaction sequence 1
1) D-Glucose 1-phosphate => dTDP-glucose. dTTP + D-Glucose 1-phosphate <=> Diphosphate + dTDP-glucose (R02328, EC 2.7.7.24). Catalysed by glucose-1-phosphate thymidylyltransferase: rfbA (OEG81_01515).
2) dTDP-glucose => dTDP-4-oxo-6-deoxy-D-glucose. dTDP-glucose <=> dTDP-4-oxo-6-deoxy-D-glucose + H2O (R06513, EC 4.2.1.46). Catalysed by dTDP-glucose 4,6-dehydratase: rffG (OEG81_00960).
3) dTDP-4-oxo-6-deoxy-D-glucose <=> dTDP-4-dehydro-beta-L-rhamnose (R06514, EC 5.1.3.13). Catalysed by dTDP-4-dehydrorhamnose 3,5-epimerase: rfbC (OEG81_00865), rfbC (OEG81_01510), OEG81_06735.
4) dTDP-4-dehydro-beta-L-rhamnose => dTDP-L-rhamnose. dTDP-L-rhamnose + NADP+ <=> dTDP-4-dehydro-beta-L-rhamnose + NADPH + H+ (R02777, EC 1.1.1.133). Catalysed by dTDP-4-dehydrorhamnose reductase: rfbD (OEG81_00870), rfbD (OEG81_01520).

## Further reactions
- D-Glucose 1-phosphate <=> D-Glucose 6-phosphate (R08639, EC 5.4.2.2). Catalysed by phosphomannomutase / phosphoglucomutase: OEG81_14370.
- 1D-myo-Inositol 3-phosphate => myo-Inositol. 1D-myo-Inositol 3-phosphate + H2O <=> myo-Inositol + Orthophosphate (R01187, EC 3.1.3.25). Catalysed by myo-inositol-1(or 4)-monophosphatase: OEG81_04025, OEG81_04955.
- D-Glucose => D-Glucose 6-phosphate. ATP + D-Glucose <=> ADP + D-Glucose 6-phosphate (R00299, EC 2.7.1.2). Catalysed by glucokinase: OEG81_05235.

## Compounds on the reference map, across all species
D-Glucose; D-Glucose 6-phosphate; D-Glucose 1-phosphate; myo-Inositol; Streptomycin; dTDP-4-dehydro-beta-L-rhamnose; 2,4,6/3,5-Pentahydroxycyclohexanone; dTDP-glucose; Streptidine 6-phosphate; Streptomycin 6-phosphate; 1-Amino-1-deoxy-scyllo-inositol; Dihydrostreptomycin 6-phosphate; 1-Amino-1-deoxy-scyllo-inositol 4-phosphate; 1-Guanidino-1-deoxy-scyllo-inositol 4-phosphate; 1D-1-Guanidino-3-amino-1,3-dideoxy-scyllo-inositol; dTDP-L-rhamnose; dTDP-L-dihydrostreptose; 1D-myo-Inositol 3-phosphate; 1-Guanidino-1-deoxy-scyllo-inositol; 1D-1-Guanidino-1-deoxy-3-dehydro-scyllo-inositol; O-(1->4)-alpha-L-Dihydrostreptosyl-streptidine 6-phosphate; NDP-N-methyl-L-glucosamine; N1-Amidinostreptamine 6-phosphate; dTDP-4-oxo-6-deoxy-D-glucose

Name of this pathway: Streptomycin biosynthesis - Pollutimonas sp. M17
KEGG pathway poll00521
Class: Metabolism > Biosynthesis of other secondary metabolites

Streptomycin is an aminocyclitol-aminoglycoside antibiotic produced by Streptomyces griseus. Streptomycin consists of aminocyclitol (streptidine), 6-deoxyhexose (streptose), and N-methyl-L-glucosamine moieties, which are formed by independent biosynthetic pathways. All of the moieties are derived from D-glucose. The streptidine moiety is synthesized via myo-inositol, which is then oxidized at C-1 and transaminated to give scyllo-inosamine. After phosphorylation, the compound is transamidinated by arginine. The same procedure is repeated at the C-3 position. The streptose moiety is made from D-glucose via a dTDP-glucose pathway. The exact biosynthetic route for the N-methyl-L-glucosamine moiety is unknown, though the biosynthetic gene cluster have been proposed.

## Modules complete in this genome
- dTDP-L-Rha biosynthesis, Glc-1P => dTDP-L-Rha (M00793)

## Drugs
- Streptomycin (INN)

## Related pathways
- Polyketide sugar unit biosynthesis
